Organism: Oceanicola granulosus HTCC2516. Proteins placed by automatic annotation (unreviewed entries).

Member: 3-deoxy-8-phosphooctulonate synthase (EC 2.5.1.55). Genes: kdsA (OG2516_13309, Q2CH06)
  D-arabinose 5-phosphate + phosphoenolpyruvate + H2O = 3-deoxy-alpha-D-manno-2-octulosonate-8-phosphate + phosphate [RHEA:14053]

Pathway: lipopolysaccharide biosynthesis (bacterial outer membrane biogenesis) in Oceanicola granulosus HTCC2516.
